Protein homeostasis > proteolysis > serine-type peptidase activities > chloroplast Clp-type protease complex > adaptor component ClpF
Brachypodium distachyon, MapMan bin assignment (PLAZA 5.0)

Identifier: 19.4.2.9.7
Parent bin: Protein homeostasis > proteolysis > serine-type peptidase activities > chloroplast Clp-type protease complex

Genes assigned to this bin (1):
- LOC100832648 (clp protease adapter protein ClpF, chloroplastic)
